A KEGG organism pathway
Organism: Nilaparvata lugens (brown planthopper) (Eukaryotes > Animals > Insects > other Insecta)
Projected from a reference pathway through KEGG orthologs, so not all of it need apply to this organism.

[Reactions]
- Lc3Cer => Lc4Cer. UDP-D-galactose + Lc3Cer <=> UDP + Lc4Cer (R06006, EC 2.4.1.86). Catalysed by beta-1,3-galactosyltransferase 1: 111046952.
- Lc3Cer => Paragloboside. UDP-D-galactose + Lc3Cer <=> UDP + Paragloboside (R05977, EC 2.4.1.275, 2.4.1.-). Catalysed by beta-1,4-galactosyltransferase 1: 111053488; beta-1,4-galactosyltransferase 4: 120350325.
- Paragloboside => nLc5Cer. UDP-N-acetyl-D-glucosamine + Paragloboside <=> UDP + nLc5Cer (R05975, EC 2.4.1.149). Catalysed by N-acetyllactosaminide beta-1,3-N-acetylglucosaminyltransferase: 111058316.
- nLc5Cer => nLc6Cer. UDP-D-galactose + nLc5Cer <=> UDP + nLc6Cer (R06033, EC 2.4.1.-). Catalysed by beta-1,4-galactosyltransferase 1: 111053488; beta-1,4-galactosyltransferase 4: 120350325.
- nLc6Cer => nLc7Cer. UDP-N-acetyl-D-glucosamine + nLc6Cer <=> UDP + nLc7Cer (R05974, EC 2.4.1.149). Catalysed by N-acetyllactosaminide beta-1,3-N-acetylglucosaminyltransferase: 111058316.
- Paragloboside => IV4Gala-nLc4-Cer. UDP-D-galactose + Paragloboside <=> UDP + IV4Gala-nLc4-Cer (R11375, EC 2.4.1.228). Catalysed by lactosylceramide 4-alpha-galactosyltransferase: 111043264.

The pathway described above: Glycosphingolipid biosynthesis - lacto and neolacto series - Nilaparvata lugens (brown planthopper)
KEGG pathway nlu00601
Class: Metabolism > Glycan biosynthesis and metabolism
